Organism: Canis familiaris

Inferred computationally, by protein orthology, from the curated human pathway; names of forms and residue numbers follow that pathway's proteins.

Steps, following the curated links (steps without a link are placed after those that make their inputs):

(1) RAS GAPs bind RAS:GTP
Reaction: RAS GAPs [cytosol] + p21 RAS:GTP [plasma membrane] -> p21 RAS:GTP:RAS GAPs [plasma membrane]
Where:
  RAS GAPs = any of DAB2IP, RASA2, RASA3, RASA4B, RASAL1, RASAL2, RASAL3, SYNGAP1, RASA1, SPRED dimer:NF1
  SPRED dimer:NF1 = complex of NF1(2-2839), SPRED dimer
  SPRED dimer = any of SPRED1 dimer, SPRED2 dimer, SPRED3 dimer
  SPRED1 dimer = complex of 2 SPRED1
  SPRED2 dimer = complex of 2 SPRED2
  SPRED3 dimer = complex of 2 SPRED3
  p21 RAS:GTP = complex of GTP, mature p21 RAS
  mature p21 RAS = any of S-Farn-Me-PalmS KRAS4A, S-Farn-Me PalmS NRAS, S-Farn-Me-2xPalmS HRAS
  S-Farn-Me-PalmS KRAS4A: with S-farnesyl-L-cysteine methyl ester at 186, S-palmitoyl-L-cysteine at 180
  S-Farn-Me PalmS NRAS: with S-farnesyl-L-cysteine methyl ester at 186, S-palmitoyl-L-cysteine at 181
  S-Farn-Me-2xPalmS HRAS: with S-farnesyl-L-cysteine methyl ester at 186, S-palmitoyl-L-cysteine at 181, S-palmitoyl-L-cysteine at 184
  p21 RAS:GTP:RAS GAPs = complex of RAS GAPs, p21 RAS:GTP
Evidence (PubMed): 23443682, 12787671, 9219684, 9302992
Leads to: step 2

(2) RAS GAPs stimulate RAS GTPase activity
Reaction: p21 RAS:GTP:RAS GAPs [plasma membrane] -> RAS GAPs [cytosol] + p21 RAS:GDP [plasma membrane]
Catalyst: p21 RAS:GTP:RAS GAPs [plasma membrane], GTPase activity (EC 3.6.5.-)
Where:
  p21 RAS:GDP = complex of GDP, mature p21 RAS
Evidence (PubMed): 23443682

(3) NF1 is degraded by the proteasome
Reaction: SPRED dimer:ub-NF1 -> SPRED dimer
Compartment: plasma membrane
Catalyst: 26S proteasome [cytosol], endopeptidase activity
Where:
  SPRED dimer:ub-NF1 = complex of SPRED dimer, ub-NF1(2-2839)
  ub-NF1(2-2839): with ubiquitinylated lysine
  26S proteasome = complex of 19S regulatory particle, 20S core particle
  19S regulatory particle = complex of 19S RP lid, 19S RP base
  19S RP lid = complex of 19S RP lid particle 2, PSMD8
  19S RP lid particle 2 = complex of 19S RP Lid Module 1, 19S RP lid particle 3
  19S RP Lid Module 1 = complex of PSMD7:PSMD12:PSMD13:PSMD14, PSMD11
  PSMD7:PSMD12:PSMD13:PSMD14 = complex of Ghost homologue of PSMD14, PSMD7, PSMD13, PSMD12
  19S RP lid particle 3 = complex of PSMD6, Ghost homologue of SEM1, PSMD3
  19S RP base = complex of PSMC2:PSMC1:PSMD2, PSMC4:PSMC5, PSMD1, ADRM1, PSMC3:PSMC6
  PSMC2:PSMC1:PSMD2 = complex of PSMD2, PSMC2:PSMC1
  PSMC2:PSMC1 = complex of PSMC2, Homologues of PSMC1
  Homologues of PSMC1 = any of PSMC1, A0A8I3P6M7
  PSMC4:PSMC5 = complex of PSMC5, PSMC4
  PSMC3:PSMC6 = complex of PSMC6, PSMC3
  20S core particle = complex of 2 20S CP inner ring, 2 20S CP outer ring
  20S CP inner ring = complex of PSMB7(44-277), PSMB1(29-241), PSMB3, PSMB6(35-239), Ghost homologue of PSMB4, PSMB5(60-263), PSMB2
  20S CP outer ring = complex of PSMA5, PSMA2, PSMA1, Homologues of PSMA6, PSMA7, PSMA4, PSMA3
  Homologues of PSMA6 = any of PSMA6 (LOC100686569), A0A8I3PJW0
Evidence (PubMed): 23661552, 12600938, 19573811

(4) SPRED dimer binds NF1
Reaction: NF1(2-2839) [cytosol] + SPRED dimer [plasma membrane] -> SPRED dimer:NF1 [plasma membrane]
Evidence (PubMed): 8563751, 15683364, 22802525, 12646235, 24814062, 1570011, 2121370, 22751498, 16478641, 11493923

Participating genes (47): A0A8I3P6M7, A0A8I3PJW0, ADRM1, DAB2IP, HRAS, KRAS, LOC100686569, NF1, NRAS, PSMA1, PSMA2, PSMA3, PSMA4, PSMA5, PSMA7, PSMB1, PSMB2, PSMB3, PSMB5, PSMB6, PSMB7, PSMC1, PSMC2, PSMC3, PSMC4, PSMC5, PSMC6, PSMD1, PSMD11, PSMD12, PSMD13, PSMD2, PSMD3, PSMD6, PSMD7, PSMD8, RASA1, RASA2, RASA3, RASA4B, RASAL1, RASAL2, RASAL3, SPRED1, SPRED2, SPRED3, SYNGAP1

Name of the pathway: Regulation of RAS by GAPs
Reactome R-CFA-5658442

Parent pathway: RAF/MAP kinase cascade

Evidence (PubMed): 23443682